Organism: Manihot esculenta
Source: MapMan bin assignment (MapMan store resource 540)

Genes assigned to this bin (1):
- LOC110609679 (naringenin,2-oxoglutarate 3-dioxygenase)

MapMan bin: Secondary metabolism > phenolics > flavonoid biosynthesis > dihydroflavonols > flavanone 3-hydroxylase
Identifier: 9.2.2.5.3
Parent bin: Secondary metabolism > phenolics > flavonoid biosynthesis > dihydroflavonols
